One subsystem of 441162.11 (emmamglass/ProbioticsAndWomensHealth), a genome-scale metabolic model of Burkholderia oklahomensis C6786: 8 reactions and 13 genes.
The model file names no subsystems; reactions are grouped by the subsystem or pathway that their identifiers have in BiGG, VMH, KEGG or MetaCyc, so a group may be only a fragment of its pathway.
Identifiers like boc:BG90_2526 are KEGG genes, often of other species, which seem to stand in for this genome's matching genes.

1. 5-Aminopentanoate:2-oxoglutarate aminotransferase, EC 2.6.1.48
   5-Aminopentanoate + 2-Oxoglutarate ⇌ 5-Oxopentanoate + L-Glutamate  (cytosol)
   Genes: boc:BG90_2526

2. glutarate-semialdehyde:NAD+ oxidoreductase, EC 1.2.1.20
   5-Oxopentanoate + H2O + NAD ⇌ Glutarate + NADH + 2 H+  (cytosol)
   Genes: boc:BG90_4077 or boc:BG90_3735 or bok:DM82_3950

3. D-Lysine:2-oxocarboxylate aminotransferase, EC 2.6.1.21
   D-Lysine + 2-Oxo acid ⇌ 2-Oxo-6-aminocaproate + D-Amino acid  (cytosol)
   Genes: bok:DM82_3625

4. 4-Trimethylammoniobutanoate,2-oxoglutarate:oxygen oxidoreductase (3-hydroxylating), EC 1.14.11.1
   gamma-butyrobetaine + O2 + 2-Oxoglutarate → D-Carnitine + CO2 + Succinate  (cytosol)
   Genes: bok:DM82_5369 or boc:BG90_5337 or sgs:AVL59_28950 or hhu:AR456_09255

5. L-lysine 6-monooxygenase (NADPH), EC 1.14.13.59
   NADPH + O2 + L-Lysine → N6-Hydroxy-L-lysine + H2O + NADP  (cytosol)
   Genes: sld:T261_6371

6. L-Pipecolate:NADP+ 2-oxidoreductase, EC 1.5.1.1, 1.5.1.21
   L-Pipecolate + NADP ⇌ delta1-Piperideine-2-carboxylate + NADPH + H+  (cytosol)
   Genes: bok:DM82_4397 or boc:BG90_5484

7. L-Pipecolate:NAD+ 2-oxidoreductase, EC 1.5.1.1, 1.5.1.21
   NAD + L-Pipecolate ⇌ NADH + H+ + delta1-Piperideine-2-carboxylate  (cytosol)
   Genes: boc:BG90_5484

8. Crotonyl-Coa Reductase (Nad+), EC 1.3.1.44, 1.3.8.1
   NAD + Butyryl-CoA ⇌ NADH + H+ + Crotonyl-CoA  (cytosol)
   Genes: boc:BG90_16

Subsystem: Lysine degradation